EMBL GEMs Pseudodonghicola xiamenensis DSM 18339: Oxidative Phosphorylation
Organism: Pseudodonghicola xiamenensis DSM 18339
17 reactions and 22 genes.
The model file names no subsystems; reactions are grouped by the subsystem or pathway that their identifiers have in BiGG, VMH, KEGG or MetaCyc, so a group may be only a fragment of its pathway.

- 2 H+ [cytosol] + 0.5 O2 [cytosol] + Ubiquinol-8 [cytosol] → H2O [cytosol] + Ubiquinone-8 [cytosol] + 2 H+ [extracellular space]. Cytochrome oxidase bd (ubiquinol-8: 2 protons), encoded by WP_028092852.1 and WP_028092853.1.
- 2 H+ [cytosol] + 0.5 O2 [cytosol] + Ubiquinol-8 [cytosol] → H2O [cytosol] + Ubiquinone-8 [cytosol] + 2 H+ [periplasm]. Cytochrome oxidase bd (ubiquinol-8: 2 protons) (periplasm), encoded by WP_028092852.1 and WP_028092853.1.
- 4 H+ [cytosol] + 0.5 O2 [cytosol] + Ubiquinol-8 [cytosol] → H2O [cytosol] + Ubiquinone-8 [cytosol] + 4 H+ [periplasm]. Cytochrome oxidase bo3 (ubiquinol-8: 4 protons) (periplasm), encoded by WP_028092097.1 and WP_028092098.1 and WP_028092099.1 and WP_084436958.1.
- Glycerol 3-phosphate + Ubiquinone-8 → Dihydroxyacetone phosphate + Ubiquinol-8 in the cytosol. Glycerol-3-phosphate dehydrogenase (ubiquinone-8), encoded by WP_028094906.1.
- L-Lactate + Ubiquinone-8 → Pyruvate + Ubiquinol-8 in the cytosol. L-Lactate dehydrogenase (ubiquinone) (EC 1.1.2.3), encoded by WP_028093865.1.
- H+ + NADPH + Ubiquinone-8 → NADP+ + Ubiquinol-8 in the cytosol. NADPH Quinone Reductase (Ubiquinone-8), encoded by WP_028093185.1 or WP_028094052.1.
- NAD+ + NADPH → NADH + NADP+ in the cytosol. NAD transhydrogenase (EC 1.6.1.3), encoded by WP_028091862.1 and WP_028091863.1.
- H+ + NADPH + Ubiquinone → NADP+ + Ubiquinol in the cytosol. QRr, encoded by WP_028093188.1.
- NADH [cytosol] + NADP+ [cytosol] + 2 H+ [extracellular space] → 2 H+ [cytosol] + NAD+ [cytosol] + NADPH [cytosol]. NAD(P) transhydrogenase (EC 1.6.1.1), encoded by WP_028091862.1 and WP_028091863.1.
- NADH [cytosol] + NADP+ [cytosol] + 2 H+ [periplasm] → 2 H+ [cytosol] + NAD+ [cytosol] + NADPH [cytosol]. NAD(P) transhydrogenase (periplasm) (EC 1.6.1.1), encoded by WP_028091862.1 and WP_028091863.1.
- H+ + NADPH + Oxidized thioredoxin → NADP+ + Reduced thioredoxin in the cytosol. Thioredoxin reductase (NADPH) (EC 1.8.1.9), encoded by WP_028094609.1 or WP_028094759.1 or WP_035366400.1 or (WP_028092772.1 and WP_028094609.1) or (WP_028094609.1 and WP_028094759.1).
- 2 H+ [cytosol] + 2 Ferricytochrome c [cytosol] + Ubiquinol [cytosol] → 2 H+ [extracellular space] + 2 Ferrocytochrome c C42H53FeN8O6S2 [cytosol] + Ubiquinone [cytosol]. CYO1a, no gene assigned.
- 0.5 O2 + 2 Ferrocytochrome c C42H53FeN8O6S2 → H2O + 2 Ferricytochrome c in the cytosol. CYO1b, encoded by WP_028093993.1 and WP_028093995.1 and WP_028093996.1 and WP_028094307.1.
- 2 H+ [cytosol] + Menaquinol 8 [cytosol] + 0.5 O2 [cytosol] → H2O [cytosol] + Menaquinone 8 [cytosol] + 2 H+ [periplasm]. Cytochrome oxidase bd (menaquinol-8: 2 protons) (periplasm), encoded by WP_028092852.1 and WP_028092853.1.
- L-Lactate + Menaquinone 8 → Menaquinol 8 + Pyruvate in the cytosol. L-Lactate dehydrogenase (menaquinone) (EC 1.1.2.3), encoded by WP_028093865.1.
- H+ + Menaquinone 8 + NADH → Menaquinol 8 + NAD+ in the cytosol. NADH dehydrogenase (menaquinone-8 & 0 protons), encoded by WP_028094009.1.
- H+ + Menaquinone 8 + NADPH → Menaquinol 8 + NADP+ in the cytosol. NADPH Quinone Reductase (Menaquinone-8), encoded by WP_028094009.1.

Genes: WP_028093993.1, WP_028093995.1, WP_028093996.1, WP_028094307.1, WP_028092852.1, WP_028092853.1, WP_028092097.1, WP_028092098.1, WP_028092099.1, WP_084436958.1, WP_028094906.1, WP_028093865.1, WP_028094009.1, WP_028093185.1, WP_028094052.1, WP_028091862.1, WP_028091863.1, WP_028093188.1, WP_028094609.1, WP_028094759.1, WP_035366400.1, WP_028092772.1